A KEGG organism pathway
Organism: Oryza brachyantha (malo sina) (Eukaryotes > Plants > Monocots > Grass family)
The steps and any description are KEGG's general ones. This genome's genes are matched to them by orthology.

## Genes
  102699422: putative casein kinase II subunit beta-4 isoform X1 [K03115]
  102699817: casein kinase II subunit beta-1-like isoform X1 [K03115]
  102699579: casein kinase II subunit alpha-like [K03097; EC 2.7.11.1]
  102713608: casein kinase II subunit alpha-2-like [K03097; EC 2.7.11.1]
  CKA2 (102708421): casein kinase II subunit alpha-2 [K03097; EC 2.7.11.1]
  102719027: casein kinase II subunit alpha-2 [K03097; EC 2.7.11.1]
  102712410: nucleolar protein 6 [K14544]
  102707931: eukaryotic translation initiation factor 5B [K14545]
  102720508: WD repeat-containing protein 43 [K14546]
  102711395: uncharacterized protein LOC102711395 [K14546]
  102707944: WD repeat-containing protein PCN [K14548]
  102718095: protein SLOW WALKER 1 [K14549]
  102700619: uncharacterized protein At3g06530 [K14550]
  102711855: WD repeat-containing protein 75 [K14552]
  102704262: U3 small nucleolar RNA-associated protein 18 homolog isoform X1 [K14553]
  102711984: U3 small nucleolar RNA-associated protein 21 homolog [K14554]
  102701078: transducin beta-like protein 3 [K14555]
  102712152: WD repeat-containing protein 3 [K14556]
  102710605: U3 small nucleolar RNA-associated protein 6 homolog [K14557]
  102708522: periodic tryptophan protein 2 [K14558]
  102714133: U3 small nucleolar ribonucleoprotein protein MPP10 [K14559]
  102720928: U3 small nucleolar ribonucleoprotein protein MPP10 [K14559]
  102723046: U3 small nucleolar ribonucleoprotein protein IMP3 [K14560]
  102714577: U3 small nucleolar ribonucleoprotein protein IMP4 [K14561]
  102701697: rRNA 2'-O-methyltransferase fibrillarin 2-like [K14563; EC 2.1.1.-]
  102706757: rRNA 2'-O-methyltransferase fibrillarin 1-like [K14563; EC 2.1.1.-]
  102712705: nucleolar protein 56-like [K14564]
  102711412: probable nucleolar protein 5-2 [K14565]
  102711136: probable nucleolar protein 5-2 [K14565]
  102722656: NHP2-like protein 1 [K12845]
  102701427: H/ACA ribonucleoprotein complex subunit 4 [K11131; EC 5.4.99.-]
  102702957: H/ACA ribonucleoprotein complex subunit 4-like [K11131; EC 5.4.99.-]
  102717806: H/ACA ribonucleoprotein complex subunit 2-like protein [K11129]
  102702513: putative H/ACA ribonucleoprotein complex subunit 1-like protein 1 [K11128]
  102710987: rRNA-processing protein FCF1 homolog [K14566]
  102706176: U3 small nucleolar RNA-associated protein 14-like [K14567]
  102706254: ribosomal RNA small subunit methyltransferase nep-1 [K14568; EC 2.1.1.260]
  102713727: ribosome biogenesis protein bms1 [K14569]
  102716830: RNA cytidine acetyltransferase 1-like [K14521; EC 2.3.1.-]
  102721261: probable RNA 3'-terminal phosphate cyclase-like protein [K11108]
  102719438: uncharacterized protein LOC102719438 [K01164; EC 3.1.26.5]
  102720798: uncharacterized protein LOC102720798 isoform X1 [K03538; EC 3.1.26.5]
  102719196: probable ribonuclease P/MRP protein subunit POP5 isoform X3 [K03537; EC 3.1.26.5]
  102710198: ribonuclease P protein subunit p25-like protein [K14525; EC 3.1.26.5]
  102701320: uncharacterized protein LOC102701320 [K03539; EC 3.1.26.5]
  102712992: small RNA degrading nuclease 1-like isoform X1 [K14570; EC 3.1.-.-]
  102722912: small RNA degrading nuclease 5 [K14570; EC 3.1.-.-]
  102721237: oligoribonuclease-like isoform X2 [K13288; EC 3.1.-.-]
  102720318: oligoribonuclease-like [K13288; EC 3.1.-.-]
  102710165: 5'-3' exoribonuclease 3 isoform X1 [K12619; EC 3.1.13.-]
  102722477: LOW QUALITY PROTEIN: nucleolar GTP-binding protein 1-like [K06943]
  102706482: nucleolar GTP-binding protein 1-like [K06943]
  102719412: nucleolar GTP-binding protein 1 [K06943]
  102700513: nuclear/nucleolar GTPase 2 [K14537]
  102699442: guanine nucleotide-binding protein-like NSN1 [K14538]
  102716327: cell division control protein 48 homolog C [K14571]
  102706882: midasin [K14572]
  102715932: RNA-binding protein 28 isoform X1 [K14573]
  102703753: RNA-binding NOB1-like protein [K11883]
  102709464: GTP-binding nuclear protein Ran-2 [K07936]
  102699488: protein EXPORTIN 1A-like [K14290]
  102721772: 60S ribosomal export protein NMD3 [K07562]
  102714228: eukaryotic translation initiation factor 6-2-like [K03264]
  102708543: eukaryotic translation initiation factor 6-2 [K03264]
  102701424: ribosome maturation protein SBDS [K14574]
  102720413: elongation factor-like GTPase 1 [K14536; EC 3.6.5.-]
  102702646: GTPase LSG1-1-like [K14539; EC 3.6.1.-]
  102720761: GTPase LSG1-2-like [K14539; EC 3.6.1.-]
  102718139: adenylate kinase isoenzyme 6 homolog [K18532; EC 2.7.4.3]
  102717729: serine/threonine-protein kinase RIO1-like [K07178; EC 2.7.11.1]
  102714148: serine/threonine-protein kinase rio2 [K07179; EC 2.7.11.1]
  121055420: 18S ribosomal RNA [K01979]
  121056663: 28S ribosomal RNA [K01982]
  121055426: 28S ribosomal RNA [K01982]
  121056682: 28S ribosomal RNA [K01982]
  121056654: 28S ribosomal RNA [K01982]
  121055248: small nucleolar RNA U3 [K14483]
  121055869: small nucleolar RNA U3 [K14483]
  121054018: small nucleolar RNA U3 [K14483]

Name of this pathway: Ribosome biogenesis in eukaryotes - Oryza brachyantha (malo sina)
KEGG pathway obr03008
Class: Genetic Information Processing > Translation

Ribosomes are the cellular factories responsible for making proteins. In eukaryotes, ribosome biogenesis involves the production and correct assembly of four rRNAs and about 80 ribosomal proteins. It requires hundreds of factors not present in the mature particle. In the absence of these proteins, ribosome biogenesis is stalled and cell growth is terminated even under optimal growth conditions. The primary pre-rRNA transcript is assembled into the 90S pre-ribosome, which contains both 40S and 60S assembly factors. Within this complex, the pre-rRNA is cleaved. pre-60S ribosomes are subjected to several sequential processing steps in the nucleoplasm involving numerous assembly intermediates before it is exported to the cytoplasm and matured into the 60S ribosomal subunit. The pre-40S ribosome is matured to the small ribosomal subunit in the cytoplasm by cleavage.
